Glycolysis in Candidatus Glomeribacter gigasporarum BEG34

Class: Carbohydrate degradation. Proteins placed by automatic annotation (unreviewed entries).

Sub-pathway: D-glyceraldehyde 3-phosphate and glycerone phosphate from D-glucose
Step 2 of 4: glucose-6-phosphate isomerase (EC 5.3.1.9). Genes: pgi (CAGGBEG34_90002, G2JC57)
  alpha-D-glucose 6-phosphate = beta-D-fructose 6-phosphate [RHEA:11816]
Step 4 of 4: fructose-bisphosphate aldolase (EC 4.1.2.13). Genes: cbbA (CAGGBEG34_680005, G2JBW3)
  beta-D-fructose 1,6-bisphosphate = D-glyceraldehyde 3-phosphate + dihydroxyacetone phosphate [RHEA:14729]

Sub-pathway: D-glyceraldehyde 3-phosphate from glycerone phosphate
Step 1 of 1: triose-phosphate isomerase (EC 5.3.1.1). Genes: tpiA (CAGGBEG34_180112, G2J7Q8)
  D-glyceraldehyde 3-phosphate = dihydroxyacetone phosphate [RHEA:18585]

Sub-pathway: pyruvate from D-glyceraldehyde 3-phosphate
Step 3 of 5: phosphoglycerate mutase (2,3-diphosphoglycerate-dependent) (EC 5.4.2.11); phosphoglycerate mutase (2,3-diphosphoglycerate-independent) (EC 5.4.2.12). Genes: gpmA (CAGGBEG34_190070, G2J803)
  (2R)-2-phosphoglycerate = (2R)-3-phosphoglycerate [RHEA:15901]
Step 4 of 5: phosphopyruvate hydratase (EC 4.2.1.11). Genes: eno (CAGGBEG34_230035, G2J9E7)
  (2R)-2-phosphoglycerate = phosphoenolpyruvate + H2O [RHEA:10164]
